One subsystem of Path2Models BMID000000142062, a genome-scale metabolic model of Xanthomonas axonopodis Xac29-1: 34 reactions and 27 genes.
The model assigns no subsystems; reactions are grouped by the KEGG pathway of their KEGG reaction, so a group may be only a fragment of its pathway. Arrows are two-way because the pipeline did not curate directions.

reaction | equation | compartment | EC | gene rule | PMID
protoheme IX farnesyltransferase | H2O + heme b + Farnesyl diphosphate ⇌ diphosphate(3-) + ferroheme o | intracellular | 2.5.1.- | XAC29_19710 | -
R07412 | ferroheme o ⇌ heme a | intracellular | - | XAC29_19715 | -
L-glutamate:tRNA(Glu) ligase (AMP-forming) | ATP + L-glutamate + tRNA(Glu) ⇌ diphosphate(3-) + AMP + L-glutamyl-tRNA(Glu) | intracellular | 6.1.1.17, 6.1.1.24 | XAC29_14515 | -
L-glutamate-semialdehyde: NADP+ oxidoreductase(L-glutamyl-tRNA(Glu)-forming) | H(+) + NADPH + L-glutamyl-tRNA(Glu) ⇌ (S)-4-amino-5-oxopentanoic acid zwitterion + NADP(+) + tRNA(Glu) | intracellular | 1.2.1.70 | XAC29_04805 | -
(S)-4-Amino-5-oxopentanoate 4,5-aminomutase | 5-aminolevulinate ⇌ (S)-4-amino-5-oxopentanoic acid zwitterion | intracellular | 5.4.3.8 | XAC29_17410 or XAC29_21395 | -
magnesium-protoporphyrin-IX 13-monomethyl ester,NADPH:oxygen oxidoreductase (hydroxylating) | H2O + NADP(+) + 131-hydroxy-magnesium-protoporphyrin IX 13-monomethyl ester ⇌ H(+) + dioxygen + NADPH + magnesium-protoporphyrin IX 13-monomethyl ester | intracellular | 1.14.13.81 | XAC29_08570 | -
R06268 | H2O + an oxidized electron acceptor + magnesium-protoporphyrin IX 13-monomethyl ester ⇌ AH2 + 131-hydroxy-magnesium-protoporphyrin IX 13-monomethyl ester | intracellular | - | XAC29_08570 | -
R06270 | AH2 + divinyl protochlorophyllide a ⇌ an oxidized electron acceptor + 131-oxo-magnesium-protoporphyrin IX 13-monomethyl ester | intracellular | - | XAC29_08570 | -
R06269 | AH2 + 131-oxo-magnesium-protoporphyrin IX 13-monomethyl ester ⇌ an oxidized electron acceptor + 131-hydroxy-magnesium-protoporphyrin IX 13-monomethyl ester | intracellular | - | XAC29_08570 | -
magnesium-protoporphyrin-IX 13-monomethyl ester,NADPH:oxygen oxidoreductase (hydroxylating) | 2 H2O + NADP(+) + 131-oxo-magnesium-protoporphyrin IX 13-monomethyl ester ⇌ H(+) + dioxygen + NADPH + 131-hydroxy-magnesium-protoporphyrin IX 13-monomethyl ester | intracellular | 1.14.13.81 | XAC29_08570 | -
Coproporphyrinogen:oxygen oxidoreductase(decarboxylating) | 2 H(+) + dioxygen + coproporphyrinogen III(4-) ⇌ 2 CO(2) + 2 H2O + protoporphyrinogen(2-) | intracellular | 1.3.3.3 | XAC29_20700 or XAC29_17320 | -
coproporphyrinogen-III:S-adenosyl-L-methionine oxidoreductase(decarboxylating) | 2 CO(2) + 2 5'-deoxyadenosine + protoporphyrinogen(2-) + 2 L-methionine zwitterion ⇌ 2 S-adenosyl-L-methionine + coproporphyrinogen III(4-) | intracellular | 1.3.99.22 | XAC29_17320 or XAC29_20700 | -
S-adenosyl-L-methionine:uroporphyrin-III C-methyltransferase | H(+) + 2 S-adenosyl-L-homocysteine + dihydrosirohydrochlorin ⇌ 2 S-adenosyl-L-methionine + uroporphyrinogen III(8-) | intracellular | 2.1.1.107 | XAC29_01110 or XAC29_10905 or XAC29_17020 | -
Uroporphyrinogen-III carboxy-lyase | 4 H(+) + uroporphyrinogen III(8-) ⇌ 4 CO(2) + coproporphyrinogen III(4-) | intracellular | 4.1.1.37 | XAC29_15325 | -
Uroporphyrinogen I carboxy-lyase | 4 H(+) + uroporphyrinogen I ⇌ 4 CO(2) + coproporphyrinogen I | intracellular | 4.1.1.37 | XAC29_15325 | -
Hydroxymethylbilane hydro-lyase(cyclizing) | H2O + uroporphyrinogen III(8-) ⇌ preuroporphyrinogen(8-) | intracellular | 4.2.1.75 | XAC29_01115 | -
porphobilinogen:(4-[2-carboxyethyl]-3-[carboxymethyl]pyrrol-2-yl)methyltransferase (hydrolysing) | H2O + 4 porphobilinogen(1-) ⇌ 4 NH4(+) + preuroporphyrinogen(8-) | intracellular | 2.5.1.61, 4.2.1.24, 4.3.1.8 | XAC29_03165 | -
magnesium-protoporphyrin-IX 13-monomethyl ester,NADPH:oxygen oxidoreductase (hydroxylating) | 2 H2O + NADP(+) + divinyl protochlorophyllide a ⇌ H(+) + dioxygen + NADPH + 131-oxo-magnesium-protoporphyrin IX 13-monomethyl ester | intracellular | 1.14.13.81 | XAC29_08570 | -
R05222 | H(+) + GTP + adenosylcobinamide phosphate(1-) ⇌ diphosphate(3-) + adenosylcobinamide-GDP | intracellular | 2.7.7.62 | XAC29_16215 | -
R05223 | H(+) + GMP(3-) + adenosylcobalamin ⇌ adenosylcobinamide-GDP + alpha-ribazole | intracellular | 2.7.8.26 | XAC29_16200 | -
R04594 | alpha-ribazole + phosphate ⇌ alpha-ribazole 5'-phosphate(2-) + H2O | intracellular | 3.1.3.73 | XAC29_16205 | -
Nicotinate-nucleotide:dimethylbenzimidazole phospho-D-ribosyltransferase | H(+) + alpha-ribazole 5'-phosphate(2-) + nicotinate ⇌ 5,6-dimethylbenzimidazole + nicotinate beta-D-ribonucleotide | intracellular | 2.4.2.21 | XAC29_16210 | -
protoheme ferro-lyase (protoporphyrin-forming) | 2 H(+) + heme b ⇌ Fe(2+) + Protoporphyrin | intracellular | 4.99.1.1 | XAC29_21280 | -
S-Adenosyl-L-methionine:uroporphyrin-III C-methyltransferase | H(+) + 2 H(+) + siroheme ⇌ Fe(2+) + sirohydrochlorin | intracellular | 4.99.1.4 | XAC29_10915 or XAC29_17020 | -
S-Adenosyl-L-methionine:uroporphyrin-III C-methyltransferase | H(+) + NADH(2-) + sirohydrochlorin ⇌ NAD(+) + dihydrosirohydrochlorin | intracellular | 1.3.1.76, 2.1.1.107 | XAC29_10915 or XAC29_17020 | -
5-aminolevulinate hydro-lyase (adding 5-aminolevulinate and cyclizing; porphobilinogen-forming) | H(+) + 2 H2O + porphobilinogen(1-) ⇌ 2 5-aminolevulinate | intracellular | 4.2.1.24 | XAC29_20360 | -
ATP:cob(I)yrinic acid-a,c-diamide Cobeta-adenosyltransferase | H(+) + ATP + Cob(I)yrinate a,c diamide ⇌ adenosylcob(III)yrinate a,c-diamide + triphosphate(4-) | intracellular | 2.5.1.17 | XAC29_04430 or XAC29_16235 | -
R05225 | 4 H(+) + 4 ADP + adenosylcobyrate + 4 L-glutamate + 4 phosphate ⇌ adenosylcob(III)yrinate a,c-diamide + 4 H2O + 4 ATP + 4 L-glutamine zwitterion | intracellular | 6.3.5.10 | XAC29_16220 | -
ATP:cobinamide Cobeta-adenosyltransferase | H(+) + cob(I)inamide + ATP ⇌ triphosphate(4-) + adenosylcobinamide | intracellular | 2.5.1.17 | XAC29_04430 or XAC29_16235 | -
R05221 | H(+) + ADP + adenosylcobinamide phosphate(1-) ⇌ ATP + adenosylcobinamide | intracellular | 2.7.1.156 | XAC29_16215 | -
R06558 | H(+) + GTP + adenosylcobinamide ⇌ H(+) + GDP(2-) + adenosylcobinamide phosphate(1-) | intracellular | 2.7.1.156 | XAC29_16215 | -
adenosylcobyric acid:(R)-1-aminopropan-2-yl phosphate ligase | H(+) + ADP + adenosylcobinamide phosphate(1-) + phosphate ⇌ (R)-1-ammoniopropan-2-yl phosphate(1-) + ATP + adenosylcobyrate | intracellular | 6.3.1.10 | XAC29_16225 or XAC29_16230 | -
adenosylcobyric acid:(R)-1-aminopropan-2-ol ligase (ADP-forming) | H(+) + adenosylcobinamide + ADP + phosphate ⇌ (2R)-2-hydroxypropylammonium + ATP + adenosylcobyrate | intracellular | 6.3.1.10 | XAC29_16225 or XAC29_16230 | -
adenosylcobinamide amidohydrolase | H2O + adenosylcobinamide ⇌ (2R)-2-hydroxypropylammonium + adenosylcobyrate | intracellular | 3.5.1.90 | XAC29_16225 or XAC29_16230 | -

Genes: XAC29_17320, XAC29_20700, XAC29_08570, XAC29_19710, XAC29_21280, XAC29_15325, XAC29_01115, XAC29_01110, XAC29_10905, XAC29_17020, XAC29_03165, XAC29_20360, XAC29_17410, XAC29_21395, XAC29_04805, XAC29_14515, XAC29_10915, XAC29_04430, XAC29_16235, XAC29_16220, XAC29_16215, XAC29_16200, XAC29_16205, XAC29_16210, XAC29_19715, XAC29_16225, XAC29_16230

Subsystem: Porphyrin and chlorophyll metabolism